Organism: Leucothrix pacifica. Proteins placed by automatic annotation (unreviewed entries).

Sub-pathway: L-homocysteine from S-adenosyl-L-homocysteine
Step 1 of 1: adenosylhomocysteinase (EC 3.13.2.1). Genes: ahcY (DKW60_14045, A0A317CB85)
  S-adenosyl-L-homocysteine + H2O = L-homocysteine + adenosine [RHEA:21708]

Pathway: L-homocysteine biosynthesis (amino-acid biosynthesis) in Leucothrix pacifica.
